Organism: Kaistella flava (ex Peng et al. 2021). Proteins placed by automatic annotation (unreviewed entries).

Sub-pathway: L-glutamate from L-proline
Step 2 of 2: L-glutamate gamma-semialdehyde dehydrogenase (EC 1.2.1.88). Genes: pruA (Q73A0000_11600, A0A7M2Y9K8)
  L-glutamate 5-semialdehyde + NAD(+) + H2O = L-glutamate + NADH + 2 H(+) [RHEA:30235]

Pathway: L-proline degradation into L-glutamate (amino-acid degradation) in Kaistella flava (ex Peng et al. 2021).
